A KEGG organism pathway
Organism: Acidilobus sp. 7A (Prokaryotes > Archaea > Thermoproteota > Acidilobus)
Derived from the reference map by orthology, which does not show that the pathway is active here.

[Reaction sequence 1 (genes listed for only part of it)]
Step 1: 3-Methyl-2-oxobutanoic acid => 2-Dehydropantoate. 5,10-Methylenetetrahydrofolate + 3-Methyl-2-oxobutanoic acid + H2O <=> Tetrahydrofolate + 2-Dehydropantoate (R01226, EC 2.1.2.11). Catalysed by 3-methyl-2-oxobutanoate hydroxymethyltransferase: SE86_07390.
Step 2: 2-Dehydropantoate <=> (R)-Pantoate. Reaction R02472. No gene is listed for this step.
Step 3: (R)-Pantoate => (R)-4-Phosphopantoate. Reaction R09378. No gene is listed for this step.
Step 4: (R)-4-Phosphopantoate => D-4'-Phosphopantothenate. ATP + (R)-4-Phosphopantoate + beta-Alanine <=> AMP + Diphosphate + D-4'-Phosphopantothenate (R09379, EC 6.3.2.36). Catalysed by 4-phosphopantoate---beta-alanine ligase: SE86_01980.
Step 5: D-4'-Phosphopantothenate => (R)-4'-Phosphopantothenoyl-L-cysteine. CTP + D-4'-Phosphopantothenate + L-Cysteine <=> CMP + Diphosphate + (R)-4'-Phosphopantothenoyl-L-cysteine (R04231, EC 6.3.2.5). Catalysed by phosphopantothenoylcysteine decarboxylase / phosphopantothenate---cysteine ligase: SE86_02180.
Step 6: (R)-4'-Phosphopantothenoyl-L-cysteine => Pantetheine 4'-phosphate. (R)-4'-Phosphopantothenoyl-L-cysteine <=> Pantetheine 4'-phosphate + CO2 (R03269, EC 4.1.1.36). Catalysed by phosphopantothenoylcysteine decarboxylase / phosphopantothenate---cysteine ligase: SE86_02180.
Step 7: Pantetheine 4'-phosphate <=> Dephospho-CoA. Reaction R03035. No gene is listed for this step.
Step 8: Dephospho-CoA => CoA. GTP + Dephospho-CoA <=> GDP + CoA (R12608, EC 2.7.1.237). Catalysed by GTP-dependent dephospho-CoA kinase: SE86_06740.

[Further reactions]
Pyruvate => (S)-2-Acetolactate. (S)-2-Acetolactate + CO2 <=> 2 Pyruvate (R00226, EC 2.2.1.6). Catalysed by acetolactate synthase I/II/III large subunit: SE86_04900.
(S)-2-Acetolactate => (R)-2,3-Dihydroxy-3-methylbutanoate. (R)-2,3-Dihydroxy-3-methylbutanoate + NADP+ <=> (S)-2-Acetolactate + NADPH + H+ (R04439, EC 1.1.1.86). Catalysed by ketol-acid reductoisomerase: SE86_00185.

The pathway described above: Pantothenate and CoA biosynthesis - Acidilobus sp. 7A
KEGG pathway acia00770
Class: Metabolism > Metabolism of cofactors and vitamins
